MapMan bin: Protein biosynthesis > ribosome biogenesis > small ribosomal subunit (SSU) > SSU proteome > component RPS4
Species: Chara braunii
Database: MapMan bin assignment (PLAZA 5.0)
Identifier: 17.1.3.1.5
Parent bin: Protein biosynthesis > ribosome biogenesis > small ribosomal subunit (SSU) > SSU proteome

Genes assigned to this bin (1):
- CBR_g8986
